Gluconeogenesis in Thermodesulfitimonas autotrophica

Class: Carbohydrate biosynthesis. Proteins placed by automatic annotation (unreviewed entries).

Member: fructose-bisphosphatase (EC 3.1.3.11); fructose-bisphosphate aldolase (EC 4.1.2.13). Genes: fbp (EDD75_1783, A0A3N5ADE3), fbp (EDD75_1095, A0A3N5BM66)
  beta-D-fructose 1,6-bisphosphate + H2O = beta-D-fructose 6-phosphate + phosphate [RHEA:11064]
  beta-D-fructose 1,6-bisphosphate = D-glyceraldehyde 3-phosphate + dihydroxyacetone phosphate [RHEA:14729]
Member: pyruvate, water dikinase (EC 2.7.9.2). Genes: EDD75_0981 (A0A3N5APH6)
  pyruvate + ATP + H2O = phosphoenolpyruvate + AMP + phosphate + 2 H(+) [RHEA:11364]
Member: triose-phosphate isomerase (EC 5.3.1.1). Genes: tpiA (EDD75_0169, A0A3N5BZQ2)
  D-glyceraldehyde 3-phosphate = dihydroxyacetone phosphate [RHEA:18585]
